A KEGG organism pathway
Organism: Filimonas lacunae (Prokaryotes > Bacteria > Bacteroidota > Filimonas)
Derived from the reference map by orthology, which does not show that the pathway is active here.

Reaction sequence 1
1) D-Glucose 1-phosphate => dTDP-glucose. dTTP + D-Glucose 1-phosphate <=> Diphosphate + dTDP-glucose (R02328, EC 2.7.7.24). Catalysed by glucose-1-phosphate thymidylyltransferase: FLA_6275, FLA_6432.
2) dTDP-glucose => dTDP-4-oxo-6-deoxy-D-glucose. dTDP-glucose <=> dTDP-4-oxo-6-deoxy-D-glucose + H2O (R06513, EC 4.2.1.46). Catalysed by dTDP-glucose 4,6-dehydratase: FLA_6270, FLA_0667.
3) dTDP-4-oxo-6-deoxy-D-glucose <=> dTDP-4-dehydro-beta-L-rhamnose (R06514, EC 5.1.3.13). Catalysed by dTDP-4-dehydrorhamnose 3,5-epimerase: FLA_6271.
4) dTDP-4-dehydro-beta-L-rhamnose => dTDP-L-rhamnose. dTDP-L-rhamnose + NADP+ <=> dTDP-4-dehydro-beta-L-rhamnose + NADPH + H+ (R02777, EC 1.1.1.133). Catalysed by dTDP-4-dehydrorhamnose reductase: FLA_4111, FLA_0669.

This pathway is Polyketide sugar unit biosynthesis - Filimonas lacunae.
KEGG pathway fln00523
Class: Metabolism > Metabolism of terpenoids and polyketides

Modules complete in this genome
  dTDP-L-Rha biosynthesis, Glc-1P => dTDP-L-Rha (M00793)
